Carbohydrate-active enzymes of one genome, by CAZy family (locus or protein name [GenBank protein]).
Glycoside Hydrolases (GH) in 38 proteins; GlycosylTransferases (GT) in 46 proteins; Polysaccharide Lyases (PL) in 2 proteins; Carbohydrate Esterases (CE) in 3 proteins; Auxiliary Activitys (AA) in 1 proteins; Carbohydrate-Binding Modules (CBM) in 9 proteins

GH1
  KTR61_15390 [WBF36768.1]
  KTR61_15385 [WBF36767.1]
GH2
  KTR61_13400 [WBF36415.1]
GH3
  KTR61_11855 (BglX) [WBF36135.1]
  KTR61_10705 (NagZ) [WBF35925.1]
GH8
  KTR61_00390 [WBF38608.1]
GH13
  KTR61_07810 (AmyA) [WBF38511.1]
  KTR61_09055 [WBF35618.1]
  KTR61_17020 [WBF37067.1]
GH15
  KTR61_11890 [WBF36141.1]
GH19
  KTR61_15060 [WBF36707.1]
  KTR61_15040 (fragment) [WBF36704.1]
GH20
  KTR61_15990 [WBF36877.1]
GH23
  KTR61_03995 (SltY) [WBF38638.1]
  KTR61_10440 (EmtA) [WBF35876.1]
  KTR61_14985 (MltC) [WBF36696.1]
  KTR61_05615 (MltF) [WBF38122.1]
GH23+CBM50+CBM50
  KTR61_13750 (MltD) [WBF36480.1]
GH28
  KTR61_07645 [WBF38485.1]
GH32
  KTR61_09260 (fragment) [WBF35658.1]
  KTR61_10130 [WBF35821.1]
GH37
  KTR61_10420 (TreA) [WBF35873.1]
  KTR61_02660 [WBF37585.1]
GH43
  KTR61_04505 (fragment) [WBF37925.1]
  KTR61_04515 [WBF37926.1]
GH68
  KTR61_00800 [WBF37268.1]
GH73
  KTR61_10825 (FlgJ) [WBF35949.1]
  KTR61_05390 (FlgJ) [WBF38080.1]
GH77
  KTR61_17040 (MalQ) [WBF37071.1]
GH102
  KTR61_14350 (MltA) [WBF36578.1]
GH103
  KTR61_13955 (MltB) [WBF36506.1]
GH186
  KTR61_10965 [WBF35976.1]
  KTR61_06795 [WBF38335.1]
GHnc
  KTR61_14110 [WBF36535.1]
  KTR61_15045 [WBF36705.1]
  KTR61_10750 (MltG) [WBF35934.1]
GT2
  KTR61_07315 [WBF38427.1]
  KTR61_00410 (BcsA) [WBF37192.1]
  KTR61_01275 [WBF37350.1]
  KTR61_10960 (MdoH) [WBF35975.1]
  KTR61_07400 [WBF38444.1]
  KTR61_07330 [WBF38430.1]
  KTR61_13235 [WBF36384.1]
  KTR61_02410 [WBF37544.1]
  KTR61_07945 [WBF38678.1]
  KTR61_01315 [WBF37357.1]
  KTR61_12605 (ArnC) [WBF36265.1]
GT4
  KTR61_01290 [WBF37352.1]
  KTR61_01325 [WBF37359.1]
  KTR61_07345 [WBF38433.1]
  KTR61_01295 [WBF37353.1]
  KTR61_07325 [WBF38429.1]
  KTR61_07405 [WBF38445.1]
GT5
  KTR61_17085 (GlgA) [WBF37080.1]
GT8
  KTR61_07650 [WBF38486.1]
GT9
  KTR61_01285 [WBF37351.1]
  KTR61_01300 (RfaQ) [WBF37354.1]
  KTR61_01310 [WBF37356.1]
  KTR61_01335 (RfaF) [WBF37361.1]
  KTR61_01330 (RfaC) [WBF37360.1]
GT19
  KTR61_04950 (LpxB) [WBF38001.1]
GT20
  KTR61_06815 [WBF38339.1]
  KTR61_07990 (OtsA) [WBF38541.1]
GT26
  KTR61_01785 (RffM) [WBF37445.1]
GT28
  KTR61_04310 (MurG) [WBF37886.1]
GT30
  KTR61_01280 (WaaA) [WBF38617.1]
GT35
  KTR61_17080 (GlgP) [WBF37079.1]
  KTR61_17045 (MalP) [WBF37072.1]
GT41
  KTR61_05290 [WBF38061.1]
GT51
  KTR61_04775 (MrcB) [WBF37971.1]
  KTR61_16260 (MtgA) [WBF36925.1]
  KTR61_16970 (MrcA) [WBF37057.1]
GT56
  KTR61_01775 [WBF37443.1]
GT81
  KTR61_10680 [WBF35920.1]
GT83
  KTR61_12590 (ArnT) [WBF36262.1]
GT107+GT107
  KTR61_05450 [WBF38092.1]
GT111+GT8
  KTR61_07390 [WBF38442.1]
GT119
  KTR61_04305 (FtsW) [WBF37885.1]
  KTR61_12470 (MrdB) [WBF36239.1]
GT120
  KTR61_01780 (WzyE) [WBF37444.1]
GTnc
  KTR61_11840 [WBF36132.1]
PL1
  KTR61_14645 [WBF36633.1]
PL3
  KTR61_15095 [WBF36714.1]
CE4
  KTR61_13705 (PuuE) [WBF36473.1]
CE9
  KTR61_12330 (NagA) [WBF36217.1]
CE11
  KTR61_04340 (LpxC) [WBF37892.1]
AA10+CBM73
  KTR61_04365 (GbpA) [WBF37897.1]
CBM5
  KTR61_07095 [WBF38386.1]
CBM48+GH13
  KTR61_17100 (GlgB) [WBF37083.1]
  KTR61_17095 (GlgX) [WBF37082.1]
CBM50
  KTR61_13200 (LysM) [WBF36377.1]
  KTR61_08165 (MepM) [WBF38573.1]
  KTR61_14130 (NlpD) [WBF38736.1]
CBM50+CBM50
  KTR61_03080 (AmiB) [WBF38631.1]

Name of this entry: Erwinia amylovora CP200242.